A KEGG organism pathway
Organism: Brevibacterium sp. CS2 (Prokaryotes > Bacteria > Actinomycetota > Brevibacterium)
Projected from a reference pathway through KEGG orthologs, so not all of it need apply to this organism.

[Reactions]
* 5-Aminopentanoate <=> 5-Oxopentanoate. 5-Aminopentanoate + 2-Oxoglutarate <=> 5-Oxopentanoate + L-Glutamate (R02274, EC 2.6.1.48). Catalysed by 4-aminobutyrate aminotransferase / (S)-3-amino-2-methylpropionate transaminase / 5-aminovalerate transaminase: gabT (FDF13_05905).
* 5-Oxopentanoate <=> Glutarate. 5-Oxopentanoate + NAD+ + H2O <=> Glutarate + NADH + H+ (R02401, EC 1.2.1.20). Catalysed by succinate-semialdehyde dehydrogenase / glutarate-semialdehyde dehydrogenase: FDF13_04350, FDF13_06420, FDF13_06585, FDF13_13975.
* Glutaryl-CoA => Crotonoyl-CoA. Glutaryl-CoA + Electron-transferring flavoprotein <=> Crotonoyl-CoA + Reduced electron-transferring flavoprotein + CO2 (R02488, EC 1.3.8.6). Catalysed by glutaryl-CoA dehydrogenase: FDF13_12275, FDF13_13620.
* Crotonoyl-CoA => (S)-3-Hydroxybutanoyl-CoA. (S)-3-Hydroxybutanoyl-CoA <=> Crotonoyl-CoA + H2O (R03026, EC 4.2.1.17). Catalysed by enoyl-CoA hydratase: FDF13_07580.
* Acetoacetyl-CoA => Acetyl-CoA. 2 Acetyl-CoA <=> CoA + Acetoacetyl-CoA (R00238, EC 2.3.1.9). Catalysed by acetyl-CoA C-acetyltransferase: FDF13_03140, FDF13_04990, FDF13_09485, FDF13_11270.
* L-2-Aminoadipate 6-semialdehyde <=> L-2-Aminoadipate (R13037). Catalysed by L-aminoadipate-semialdehyde dehydrogenase: FDF13_00900.
* Enzyme N6-(dihydrolipoyl)lysine => Enzyme N6-(lipoyl)lysine. Enzyme N6-(dihydrolipoyl)lysine + NAD+ <=> Enzyme N6-(lipoyl)lysine + NADH + H+ (R07618, EC 1.8.1.4). Catalysed by dihydrolipoyl dehydrogenase: lpdA (FDF13_10815).
* 4-Trimethylammoniobutanal => 4-Trimethylammoniobutanoate. 4-Trimethylammoniobutanal + NAD+ + H2O <=> 4-Trimethylammoniobutanoate + NADH + H+ (R03283, EC 1.2.1.3). Catalysed by aldehyde dehydrogenase (NAD+): FDF13_05535, FDF13_06180.

[Compounds on the reference map, across all species]
Acetyl-CoA; 2-Oxoglutarate; Glycine; Succinate; L-Lysine; Thiamin diphosphate; Butanoyl-CoA; Acetoacetate; 2-Oxoadipate; Acetoacetyl-CoA; L-Pipecolate; 5-Aminopentanoate; N6-(L-1,3-Dicarboxypropyl)-L-lysine; (S)-2,3,4,5-Tetrahydropyridine-2-carboxylate; Carnitine; Glutarate; Glutaryl-CoA; D-Lysine; Crotonoyl-CoA; L-2-Aminoadipate; 5-Aminopentanamide; (R)-2-Hydroxyglutarate; (3S)-3,6-Diaminohexanoate; (S)-3-Hydroxybutanoyl-CoA; 4-Trimethylammoniobutanal; 4-Trimethylammoniobutanoate; (3S,5S)-3,5-Diaminohexanoate; Procollagen 5-hydroxy-L-lysine; (3S)-3-Hydroxy-N6,N6,N6-trimethyl-L-lysine; Cadaverine; Protein lysine; N6-Acetyl-L-lysine; 5-Acetamidopentanoate; (S)-2-Hydroxyglutarate; 6-Amino-2-oxohexanoate; 5-Oxopentanoate; 5-Phosphooxy-L-lysine; (S)-5-Amino-3-oxohexanoic acid; N6,N6,N6-Trimethyl-L-lysine; D-Lysopine; L-2-Aminoadipate 6-semialdehyde; Delta1-Piperideine-2-carboxylate; 5-(D-Galactosyloxy)-L-lysine-procollagen; (2R,5S)-2,5-Diaminohexanoate; L-3-Aminobutyryl-CoA; Protein N6-methyl-L-lysine; Protein N6,N6-dimethyl-L-lysine; Protein N6,N6,N6-trimethyl-L-lysine; 6-Acetamido-2-oxohexanoate; 2-Amino-5-oxohexanoate; [Dihydrolipoyllysine-residue succinyltransferase] S-glutaryldihydrolipoyllysine; 5-Aminopentanal; Enzyme N6-(lipoyl)lysine; Enzyme N6-(dihydrolipoyl)lysine; L-Hydroxylysine; 4-Carboxy-1-hydroxybutyryl-ThPP

Name of this pathway: Lysine degradation - Brevibacterium sp. CS2
KEGG pathway bri00310
Class: Metabolism > Amino acid metabolism

[Related pathways]
* Citrate cycle (TCA cycle); Lysine biosynthesis; Penicillin and cephalosporin biosynthesis; Biotin metabolism
